Organism: Xenopus tropicalis

Inferred computationally, by protein orthology, from the curated human pathway; names of forms and residue numbers follow that pathway's proteins.

Steps:

1. Connexin oligomerization in endoplasmic reticulum membrane
Inputs: 6 GJB1
Outputs: Connexin 32 connexon
Takes place in: endoplasmic reticulum membrane
Catalyst: GJB1, gap junction channel activity
Where:
  Connexin 32 connexon = complex of 6 GJB1
Evidence (PubMed): 9184217, 11985493, 10191254

Members (1): gjb1

Pathway: Oligomerization of connexins into connexons
Reactome R-XTR-190704

Part of: Gap junction assembly

Evidence (PubMed): 10231375, 9184217, 11985493, 7691412, 10191254, 16723732, 12829738